Type I diabetes mellitus - Phodopus roborovskii (desert hamster)
KEGG pathway prob04940
Organism: Phodopus roborovskii (desert hamster) (Eukaryotes > Animals > Mammals > Rodents)
The steps and any description are KEGG's general ones. This genome's genes are matched to them by orthology.
Class: Human Diseases > Endocrine and metabolic disease

Type I diabetes mellitus is a disease that results from autoimmune destruction of the insulin-producing beta-cells. Certain beta-cell proteins act as autoantigens after being processed by antigen-presenting cell (APC), such as macrophages and dendritic cells, and presented in a complex with MHC-II molecules on the surface of the APC. Then immunogenic signals from APC activate CD4+ T cells, predominantly of the Th1 subset. Antigen-activated Th1 cells produce IL-2 and IFNgamma. They activate macrophages and cytotoxic CD8+ T cells, and these effector cells may kill islet beta-cells by one or both of two types of mechanisms: (1) direct interactions of antigen-specific cytotoxic T cells with a beta-cell autoantigen-MHC-I complex on the beta-cell, and (2) non-specific inflammatory mediators, such as free radicals/oxidants and cytokines (IL-1, TNFalpha, TNFbeta, IFNgamma). Type I diabetes is a polygenic disease. One of the principle determining genetic factors in diabetes incidence is the inheritance of mutant MHC-II alleles. Another plausible candidate gene is the insulin gene.

Interactions and regulation (reference wiring, genes placed by orthology)
  Key: -> activation, -| inhibition, => induced expression, =| repressed expression, --- binding, -+- dissociation, ..> indirect effect, -/- lost interaction, ... state change.
  Cd80/Cd86 -> Cd28
  Faslg -> Fas

Genes
  Cpe (127220225): carboxypeptidase E [K01294; EC 3.4.17.10]
  127230350: granzyme B [K01353; EC 3.4.21.79]
  Gad1 (127222435): glutamate decarboxylase 1 [K01580; EC 4.1.1.15]
  Gad2 (127237440): glutamate decarboxylase 2 [K01580; EC 4.1.1.15]
  Tnf (127224347): tumor necrosis factor [K03156]
  127216491: 60 kDa heat shock protein, mitochondrial-like [K04077; EC 5.6.1.7]
  Hspd1 (127226304): 60 kDa heat shock protein, mitochondrial [K04077; EC 5.6.1.7]
  127232472: LOW QUALITY PROTEIN: 60 kDa heat shock protein, mitochondrial [K04077; EC 5.6.1.7]
  Il1a (127221461): interleukin-1 alpha [K04383]
  Faslg (127223236): tumor necrosis factor ligand superfamily member 6 [K04389]
  Fas (127233374): tumor necrosis factor receptor superfamily member 6 isoform X1 [K04390]
  Il1b (127221462): interleukin-1 beta [K04519]
  Ifng (127215720): interferon gamma [K04687]
  Il12a (127232891): interleukin-12 subunit alpha [K05406]
  Cd80 (127227170): CD80 antigen [K05412]
  Cd86 (127227127): T-lymphocyte activation antigen CD86 [K05413]
  Il12b (127219792): interleukin-12 subunit beta [K05425]
  Il2 (127223186): interleukin 2 [K05429]
  Lta (127223874): lymphotoxin alpha (TNF superfamily, member 1) [K05468]
  Cd28 (127226536): CD28 antigen [K06470]
  127224265: H-2 class I histocompatibility antigen, D-D alpha chain isoform X1 [K06751]
  127224353: H-2 class I histocompatibility antigen, D-D alpha chain isoform X1 [K06751]
  127224384: H-2 class I histocompatibility antigen, Q10 alpha chain isoform X1 [K06751]
  127224388: LOW QUALITY PROTEIN: H-2 class I histocompatibility antigen, Q10 alpha chain-like [K06751]
  127224389: patr class I histocompatibility antigen, B-2 alpha chain-like isoform X1 [K06751]
  127224404: H-2 class I histocompatibility antigen, D-37 alpha chain [K06751]
  127224408: popy Class I histocompatibility antigen, A-1 alpha chain [K06751]
  127224412: class I histocompatibility antigen, Gogo-B*0101 alpha chain [K06751]
  127224413: class I histocompatibility antigen, Gogo-A*0101 alpha chain [K06751]
  127224416: H-2 class I histocompatibility antigen, Q10 alpha chain-like [K06751]
  127224417: HLA class I histocompatibility antigen, alpha chain F-like [K06751]
  127224419: patr class I histocompatibility antigen, A-126 alpha chain [K06751]
  127224272: HLA class II histocompatibility antigen, DP beta 1 chain-like isoform X1 [K06752]
  127224273: RLA class II histocompatibility antigen, DP alpha-1 chain [K06752]
  127224274: HLA class II histocompatibility antigen, DO alpha chain [K06752]
  127224276: class II histocompatibility antigen, M alpha chain [K06752]
  127224277: class II histocompatibility antigen, M beta 1 chain [K06752]
  127224283: HLA class II histocompatibility antigen, DO beta chain [K06752]
  127224284: H-2 class II histocompatibility antigen, I-E beta chain isoform X1 [K06752]
  127224285: H-2 class II histocompatibility antigen, A-D beta chain [K06752]
  127224286: H-2 class II histocompatibility antigen, A-F alpha chain [K06752]
  127224287: H-2 class II histocompatibility antigen, E-U alpha chain [K06752]
  127224288: H-2 class II histocompatibility antigen, E-D beta chain-like [K06752]
  127224291: H-2 class II histocompatibility antigen, E-S beta chain-like [K06752]
  Ptprn2 (127216940): receptor-type tyrosine-protein phosphatase N2 [K07817; EC 3.1.3.48]
  Ptprn (127226466): receptor-type tyrosine-protein phosphatase-like N [K07817; EC 3.1.3.48]
  Prf1 (127223888): perforin-1 [K07818]
  Ica1 (127216447): islet cell auto antigen 1 [K19863]
